Organism: Trabulsiella guamensis ATCC 49490. Proteins placed by automatic annotation (unreviewed entries).

Sub-pathway: 5-phospho-alpha-D-ribose 1-diphosphate from D-ribose 5-phosphate (route I)
Step 1 of 1: ribose-phosphate diphosphokinase (EC 2.7.6.1). Genes: prs (GTGU_00361, A0A085APM9)
  D-ribose 5-phosphate + ATP = 5-phospho-alpha-D-ribose 1-diphosphate + AMP + H(+) [RHEA:15609]

Sub-pathway: 5-phospho-alpha-D-ribose 1-diphosphate from D-ribose 5-phosphate (route II)
Step 3 of 3: ribose 1,5-bisphosphate phosphokinase (EC 2.7.4.23). Genes: phnN (GTGU_02914, A0A085A535)
  alpha-D-ribose 1,5-bisphosphate + ATP = 5-phospho-alpha-D-ribose 1-diphosphate + ADP [RHEA:20109]

Not placed at a step:
Member: phosphopentomutase (EC 5.4.2.7). Genes: deoB (GTGU_01746, A0A085AC40)
  alpha-D-ribose 1-phosphate = D-ribose 5-phosphate [RHEA:18793]
  2-deoxy-alpha-D-ribose 1-phosphate = 2-deoxy-D-ribose 5-phosphate [RHEA:27658]

Pathway: 5-phospho-alpha-D-ribose 1-diphosphate biosynthesis (metabolic intermediate biosynthesis) in Trabulsiella guamensis ATCC 49490.
